# Aradu.L3QY1 targets

Organism: Arachis duranensis
Source: PlantRegMap
Method: promoter motif matches that lie in conserved elements or pass the FunTFBS conservation filter

Targets with a functional binding site (FunTFBS) (33):
Aradu.JZK1S, Aradu.F48KW, Aradu.C4YD0, Aradu.PKZ0C, Aradu.FZ6D2, Aradu.ZD40P, Aradu.N08YD, Aradu.W7WN6, Aradu.9G32G, Aradu.3CG2G, Aradu.91GFH, Aradu.RR01N, Aradu.31PM4, Aradu.X4EEU, Aradu.3R7A3, Aradu.T908D, Aradu.L2LBP, Aradu.RYY5P, Aradu.AN4MW, Aradu.C87QH, Aradu.61ZNR, Aradu.WIC97, Aradu.XUA1E, Aradu.BXM5S, Aradu.ZL960,
Aradu.V7KPZ, Aradu.TP6ZL, Aradu.B0KC5, Aradu.1RS3V, Aradu.215DG, Aradu.J3LFY, Aradu.3E2SZ, Aradu.W46ZZ

Targets with a motif in a conserved element (258):
Aradu.268F1, Aradu.QB3XY, Aradu.RQH3E, Aradu.H5XDC, Aradu.2ZM68, Aradu.GM9GK, Aradu.WM9R6, Aradu.92WNW, Aradu.MZX0S, Aradu.AT974, Aradu.69509, Aradu.95XQH, Aradu.Q5BZB, Aradu.TSK3V, Aradu.Z5G5W, Aradu.82LCA, Aradu.F48HI, Aradu.356M1, Aradu.K8BR4, Aradu.H9LWJ, Aradu.1N9W3, Aradu.Z3Z17, Aradu.5D2P0, Aradu.F667T, Aradu.6D9LS,
Aradu.U2I8E, Aradu.29AEB, Aradu.9Y4J3, Aradu.YJ9R6, Aradu.Q8EHG, Aradu.9E85R, Aradu.N6L0W, Aradu.VT1TS, Aradu.WM3WA, Aradu.N4B3B, Aradu.UPY7V, Aradu.RBV6Z, Aradu.NH6FA, Aradu.4K4TD, Aradu.RI1GB, Aradu.42J3J, Aradu.DE7H6, Aradu.G5CNQ, Aradu.88GDF, Aradu.YXW0Z, Aradu.56ZRQ, Aradu.22BDB, Aradu.B98C6, Aradu.D1DD6, Aradu.WDU9W,
Aradu.VB823, Aradu.N6BEB, Aradu.C61GI, Aradu.L1NQG, Aradu.9B02D, Aradu.WSU9G, Aradu.H6NF4, Aradu.VEM6N, Aradu.DN2D2, Aradu.PJ23Y, Aradu.529WM, Aradu.TZG12, Aradu.IY69R, Aradu.9AT8P, Aradu.64HDX, Aradu.A059P, Aradu.4MH01, Aradu.J568K, Aradu.LCM6E, Aradu.Q6P81, Aradu.B3Z15, Aradu.Z1N61, Aradu.V7KHD, Aradu.VFS9L, Aradu.45U0D,
Aradu.AK8B2, Aradu.R27T4, Aradu.J8XFK, Aradu.94WDB, Aradu.A0XEY, Aradu.M5XB9, Aradu.141NL, Aradu.S5T1J, Aradu.GYY4U, Aradu.9SR9S, Aradu.YJ28C, Aradu.GH8FF, Aradu.WND3Q, Aradu.1DT27, Aradu.HTQ6U, Aradu.M3FDP, Aradu.10CJJ, Aradu.E8471, Aradu.AL16R, Aradu.ZJ1WN, Aradu.HPM23, Aradu.L51MW, Aradu.XZ249, Aradu.Y3EUN, Aradu.6DL5V,
Aradu.F2AKD, Aradu.YPA98, Aradu.86WAC, Aradu.N0QXU, Aradu.23E4R, Aradu.95TME, Aradu.5W8QP, Aradu.D5BDB, Aradu.4A1WF, Aradu.NEM0A, Aradu.0J9SH, Aradu.JU5JF, Aradu.H7KNI, Aradu.8IK9I, Aradu.81HAH, Aradu.2M0W2, Aradu.HA2KM, Aradu.DES3N, Aradu.93CE1, Aradu.EFH8P, Aradu.9KC1H, Aradu.55BLM, Aradu.0QJ0H, Aradu.BAA8F, Aradu.2W51Q,
Aradu.9IJ7G, Aradu.B561I, Aradu.ZM0JI, Aradu.RZ8EC, Aradu.FWN9T, Aradu.0M33I, Aradu.1KH61, Aradu.TDC45, Aradu.P82QW, Aradu.49686, Aradu.2R68R, Aradu.V95S0, Aradu.Y1F2J, Aradu.RE718, Aradu.KTD39, Aradu.FFX4X, Aradu.3ZC2Z, Aradu.CXJ5P, Aradu.5N1W2, Aradu.NJS73, Aradu.0YP72, Aradu.7A2RF, Aradu.KM9ZA, Aradu.G4NCZ, Aradu.S1FS5,
Aradu.3AI2Z, Aradu.C0433, Aradu.I2RY9, Aradu.Z2UHU, Aradu.8E8GF, Aradu.5VS0D, Aradu.UAH84, Aradu.WVI89, Aradu.VC8KM, Aradu.2IP8A, Aradu.WP4QF, Aradu.9B91T, Aradu.CGD8Q, Aradu.LBJ9G, Aradu.N0WEE, Aradu.60HKM, Aradu.TBC3N, Aradu.TT7SA, Aradu.V9IUA, Aradu.VS07W, Aradu.MV6P9, Aradu.QLL97, Aradu.A4QZ4, Aradu.CLF24, Aradu.H7LRA,
Aradu.70RCL, Aradu.B41M6, Aradu.WM45H, Aradu.4K2A5, Aradu.QZ61T, Aradu.C9E56, Aradu.B71KP, Aradu.M7KAA, Aradu.3RY2V, Aradu.8G4CQ, Aradu.D36RX, Aradu.2QR5U, Aradu.JV6KT, Aradu.L6509, Aradu.SY4RK, Aradu.VCP2R, Aradu.K04P6, Aradu.ZU307, Aradu.40KHK, Aradu.8I40K, Aradu.5LD1V, Aradu.UD5RI, Aradu.Q5QX4, Aradu.45B7A, Aradu.DS1CL,
Aradu.1QN19, Aradu.9T4H8, Aradu.9XX4W, Aradu.IFD9E, Aradu.E7FMG, Aradu.00Z8E, Aradu.T9YFU, Aradu.2W9TG, Aradu.62JB6, Aradu.ET8VH, Aradu.C7IFF, Aradu.D92C4, Aradu.ZTJ12, Aradu.1U8X3, Aradu.78EMP, Aradu.K8QZY, Aradu.86HKR, Aradu.3Y26A, Aradu.5SX98, Aradu.KT7QC, Aradu.HYG45, Aradu.9721M, Aradu.K5PGN, Aradu.IG2NX, Aradu.2A606,
Aradu.KL56H, Aradu.D0NAW, Aradu.EJE3Z, Aradu.UX37F, Aradu.MQ2DW, Aradu.W2UK2, Aradu.H9EEY, Aradu.0LP8B, Aradu.I2L2L, Aradu.6ZC1D, Aradu.C94VY, Aradu.Y9WRM, Aradu.3L7AF, Aradu.1I695, Aradu.Q62IU, Aradu.V220X, Aradu.FPU47, Aradu.72NN4, Aradu.Z6L1B, Aradu.DJQ8D, Aradu.M0NEF, Aradu.ZX8II, Aradu.8Y4W7, Aradu.N0B1Y, Aradu.WDS9Z,
Aradu.168L7, Aradu.XJ0L1, Aradu.0C2XW, Aradu.43TLZ, Aradu.AB2YQ, Aradu.G6MKB, Aradu.YXZ49, Aradu.EZ25P
